EMBL GEMs Capnocytophaga gingivalis ATCC 33624: Arginine and proline metabolism
Organism: Capnocytophaga gingivalis ATCC 33624
13 reactions and 8 genes.
The model file names no subsystems; reactions are grouped by the subsystem or pathway that their identifiers have in BiGG, VMH, KEGG or MetaCyc, so a group may be only a fragment of its pathway.

1. Acetylornithine transaminase (ACOTA), EC 2.6.1.11
   N2-Acetyl-L-ornithine + 2-Oxoglutarate <-> N-Acetyl-L-glutamate 5-semialdehyde + L-Glutamate  (cytosol)
   Genes: WP_002668038.1

2. Aminopeptidase (pro-gly) (AMPTASEPG)
   H2O + L-Prolinylglycine -> Glycine + L-Proline  (cytosol)
   Genes: WP_002667260.1 or WP_002670576.1

3. Arginine decarboxylase (ARGDC), EC 4.1.1.19
   L-Arginine + H+ -> Agmatine + CO2  (cytosol)
   Genes: WP_002667845.1

4. Agmatinase (AGMT), EC 3.5.3.11
   Agmatine + H2O -> Putrescine + Urea  (cytosol)
   Genes: WP_002669634.1

5. Putrescine Transaminase (PTRCTA), EC 2.6.1.82
   2-Oxoglutarate + Putrescine -> 4-Aminobutanal + L-Glutamate  (cytosol)
   Genes: WP_002668038.1

6. Aminobutyraldehyde dehydrogenase (ABUTD), EC 1.2.1.3
   4-Aminobutanal + H2O + NAD+ -> 4-Aminobutanoate + 2 H+ + NADH  (cytosol)

7. 4-aminobutyrate transaminase (ABTA), EC 2.6.1.19
   4-Aminobutanoate + 2-Oxoglutarate -> L-Glutamate + Succinic semialdehyde  (cytosol)

8. Succinate-semialdehyde dehydrogenase (NAD) (SSALx), EC 1.2.1.24
   H2O + NAD+ + Succinic semialdehyde -> 2 H+ + NADH + Succinate  (cytosol)
   Genes: WP_002665428.1

9. Succinate-semialdehyde dehydrogenase (NADP) (SSALy), EC 1.2.1.79
   H2O + NADP+ + Succinic semialdehyde -> 2 H+ + NADPH + Succinate  (cytosol)
   Genes: WP_002665428.1

10. Carbamoyl-phosphate synthase (glutamine-hydrolysing) (CBPS), EC 6.3.5.5
   2 ATP + L-Glutamine + H2O + Bicarbonate -> 2 ADP + Carbamoyl phosphate + L-Glutamate + 2 H+ + Phosphate  (cytosol)
   Genes: WP_002669001.1 or WP_002670032.1 or (WP_002669001.1 and WP_002670032.1)

11. Ornithine transaminase (ORNTA), EC 2.6.1.13
   2-Oxoglutarate + Ornithine -> L-Glutamate + L-Glutamate 5-semialdehyde  (cytosol)
   Genes: WP_002668038.1

12. L-glutamate 5-semialdehyde dehydratase (spontaneous) (G5SADs)
   L-Glutamate 5-semialdehyde -> 1-Pyrroline-5-carboxylate + H+ + H2O  (cytosol)
   Genes: none (spontaneous)

13. Pyrroline-5-carboxylate reductase (P5CR), EC 1.5.1.2
   1-Pyrroline-5-carboxylate + 2 H+ + NADPH -> NADP+ + L-Proline  (cytosol)